A KEGG organism pathway
Organism: Anaerobutyricum hallii (Prokaryotes > Bacteria > Clostridia > Anaerobutyricum)
Projected from a reference pathway through KEGG orthologs, so not all of it need apply to this organism.

[Reactions]
- L-Aspartate => 4-Phospho-L-aspartate. ATP + L-Aspartate <=> ADP + 4-Phospho-L-aspartate (R00480, EC 2.7.2.4). Catalysed by aspartate kinase: EHLA_1037.
- Sulfate => Adenylyl sulfate. ATP + Sulfate <=> Diphosphate + Adenylyl sulfate (R00529, EC 2.7.7.4). Catalysed by bifunctional enzyme CysN/CysC: EHLA_0131; sulfate adenylyltransferase subunit 1: EHLA_0510; sulfate adenylyltransferase subunit 2: EHLA_0130, EHLA_0509.
- Pyruvate + L-Aspartate 4-semialdehyde => (2S,4S)-4-Hydroxy-2,3,4,5-tetrahydrodipicolinate. L-Aspartate 4-semialdehyde + Pyruvate <=> (2S,4S)-4-Hydroxy-2,3,4,5-tetrahydrodipicolinate + H2O (R10147, EC 4.3.3.7). Catalysed by 4-hydroxy-tetrahydrodipicolinate synthase: EHLA_2270.
- (2S,4S)-4-Hydroxy-2,3,4,5-tetrahydrodipicolinate => 2,3,4,5-Tetrahydrodipicolinate. 2,3,4,5-Tetrahydrodipicolinate + NAD+ + H2O <=> (2S,4S)-4-Hydroxy-2,3,4,5-tetrahydrodipicolinate + NADH + H+ (R04198, EC 1.17.1.8). Catalysed by 4-hydroxy-tetrahydrodipicolinate reductase: EHLA_2269.
- (2S,4S)-4-Hydroxy-2,3,4,5-tetrahydrodipicolinate => 2,3,4,5-Tetrahydrodipicolinate. 2,3,4,5-Tetrahydrodipicolinate + NADP+ + H2O <=> (2S,4S)-4-Hydroxy-2,3,4,5-tetrahydrodipicolinate + NADPH + H+ (R04199, EC 1.17.1.8). Catalysed by 4-hydroxy-tetrahydrodipicolinate reductase: EHLA_2269.

[Other genes on the map]
- EHLA_1865: Aspartate-semialdehyde dehydrogenase [K00133; EC 1.2.1.11]

This pathway is Monobactam biosynthesis - Anaerobutyricum hallii.
KEGG pathway ehl00261
Class: Metabolism > Biosynthesis of other secondary metabolites
